Cell Envelope Biosynthesis in Pararhizobium antarcticum 59
Subsystem of EMBL GEMs Pararhizobium antarcticum 59, a genome-scale metabolic model of Pararhizobium antarcticum 59. It holds 127 reactions and 55 genes.
The model file names no subsystems; reactions are grouped by the subsystem or pathway that their identifiers have in BiGG, VMH, KEGG or MetaCyc, so a group may be only a fragment of its pathway.

reaction | equation | compartment | EC | gene rule | PMID
3OAR40: 3-oxoacyl-[acyl-carrier-protein] reductase (n-C4:0) | Acetoacetyl-ACP + H+ + NADPH <-> (3R)-3-Hydroxyacyl-[acyl-carrier protein] + NADP+ | cytosol | 1.1.1.100 | WP_071831202.1 or WP_071833538.1 or WP_071835057.1 or WP_087149331.1 | -
3HAD40: 3-hydroxyacyl-[acyl-carrier-protein] dehydratase (n-C4:0) | (3R)-3-Hydroxyacyl-[acyl-carrier protein] -> But-2-enoyl-[acyl-carrier protein] + H2O | cytosol | 4.2.1.58 | WP_071833973.1 or WP_071834656.1 or WP_071835803.1 | -
EAR40x: Enoyl-[acyl-carrier-protein] reductase (NADH) (n-C4:0) | But-2-enoyl-[acyl-carrier protein] + H+ + NADH -> Butyryl-ACP (n-C4:0ACP) + NAD+ | cytosol | 2.3.1.- | WP_071832413.1 or WP_071833971.1 | -
3OAS60: 3-oxoacyl-[acyl-carrier-protein] synthase (n-C6:0) | Butyryl-ACP (n-C4:0ACP) + H+ + Malonyl-[acyl-carrier protein] -> 3-Oxohexanoyl-[acyl-carrier protein] + Acyl carrier protein + CO2 | cytosol | 2.3.1.86 | WP_071831203.1 or WP_071831274.1 or WP_071833972.1 or WP_071834657.1 | -
3OAR60: 3-oxoacyl-[acyl-carrier-protein] reductase (n-C6:0) | 3-Oxohexanoyl-[acyl-carrier protein] + H+ + NADPH <-> (R)-3-Hydroxyhexanoyl-[acyl-carrier protein] + NADP+ | cytosol | 2.3.1.86 | WP_071831202.1 or WP_071833538.1 or WP_071835057.1 or WP_087149331.1 | -
3HAD60: 3-hydroxyacyl-[acyl-carrier-protein] dehydratase (n-C6:0) | (R)-3-Hydroxyhexanoyl-[acyl-carrier protein] -> H2O + Trans-Hex-2-enoyl-[acyl-carrier protein] | cytosol | 4.2.1.59 | WP_071833973.1 or WP_071834656.1 or WP_071835803.1 | -
EAR60x: Enoyl-[acyl-carrier-protein] reductase (NADH) (n-C6:0) | H+ + NADH + Trans-Hex-2-enoyl-[acyl-carrier protein] -> Hexanoyl-ACP (n-C6:0ACP) + NAD+ | cytosol | 2.3.1.- | WP_071832413.1 or WP_071833971.1 | -
3OAS80: 3-oxoacyl-[acyl-carrier-protein] synthase (n-C8:0) | H+ + Hexanoyl-ACP (n-C6:0ACP) + Malonyl-[acyl-carrier protein] -> 3-Oxooctanoyl-[acyl-carrier protein] + Acyl carrier protein + CO2 | cytosol | 2.3.1.86 | WP_071831203.1 or WP_071831274.1 or WP_071833972.1 or WP_071834657.1 | -
3OAR80: 3-oxoacyl-[acyl-carrier-protein] reductase (n-C8:0) | 3-Oxooctanoyl-[acyl-carrier protein] + H+ + NADPH <-> (R)-3-Hydroxyoctanoyl-[acyl-carrier protein] + NADP+ | cytosol | 2.3.1.86 | WP_071831202.1 or WP_071833538.1 or WP_071835057.1 or WP_087149331.1 | -
3HAD80: 3-hydroxyacyl-[acyl-carrier-protein] dehydratase (n-C8:0) | (R)-3-Hydroxyoctanoyl-[acyl-carrier protein] -> H2O + Trans-Oct-2-enoyl-[acyl-carrier protein] | cytosol | 4.2.1.59 | WP_071833973.1 or WP_071834656.1 or WP_071835803.1 | -
EAR80x: Enoyl-[acyl-carrier-protein] reductase (NADH) (n-C8:0) | H+ + NADH + Trans-Oct-2-enoyl-[acyl-carrier protein] -> NAD+ + Octanoyl-ACP (n-C8:0ACP) | cytosol | 2.3.1.- | WP_071832413.1 or WP_071833971.1 | -
3OAS100: 3-oxoacyl-[acyl-carrier-protein] synthase (n-C10:0) | H+ + Malonyl-[acyl-carrier protein] + Octanoyl-ACP (n-C8:0ACP) -> 3-Oxodecanoyl-[acyl-carrier protein] + Acyl carrier protein + CO2 | cytosol | 2.3.1.86 | WP_071831203.1 or WP_071831274.1 or WP_071833972.1 or WP_071834657.1 | -
3OAR100: 3-oxoacyl-[acyl-carrier-protein] reductase (n-C10:0) | 3-Oxodecanoyl-[acyl-carrier protein] + H+ + NADPH <-> (R)-3-Hydroxydecanoyl-[acyl-carrier protein] + NADP+ | cytosol | 2.3.1.86 | WP_071831202.1 or WP_071833538.1 or WP_071835057.1 or WP_087149331.1 | -
3HAD100: 3-hydroxyacyl-[acyl-carrier-protein] dehydratase (n-C10:0) | (R)-3-Hydroxydecanoyl-[acyl-carrier protein] -> H2O + Trans-Dec-2-enoyl-[acyl-carrier protein] | cytosol | 4.2.1.59 | WP_071833973.1 or WP_071834656.1 or WP_071835803.1 | -
EAR100x: Enoyl-[acyl-carrier-protein] reductase (NADH) (n-C10:0) | H+ + NADH + Trans-Dec-2-enoyl-[acyl-carrier protein] -> Decanoyl-ACP (n-C10:0ACP) + NAD+ | cytosol | 2.3.1.- | WP_071832413.1 or WP_071833971.1 | -
3OAS120: 3-oxoacyl-[acyl-carrier-protein] synthase (n-C12:0) | Decanoyl-ACP (n-C10:0ACP) + H+ + Malonyl-[acyl-carrier protein] -> 3-Oxododecanoyl-[acyl-carrier protein] + Acyl carrier protein + CO2 | cytosol | 2.3.1.86 | WP_071831203.1 or WP_071831274.1 or WP_071833972.1 or WP_071834657.1 | -
3OAR120: 3-oxoacyl-[acyl-carrier-protein] reductase (n-C12:0) | 3-Oxododecanoyl-[acyl-carrier protein] + H+ + NADPH <-> (R)-3-Hydroxydodecanoyl-[acyl-carrier protein] + NADP+ | cytosol | 2.3.1.86 | WP_071831202.1 or WP_071833538.1 or WP_071835057.1 or WP_087149331.1 | -
3HAD120: 3-hydroxyacyl-[acyl-carrier-protein] dehydratase (n-C12:0) | (R)-3-Hydroxydodecanoyl-[acyl-carrier protein] -> H2O + Trans-Dodec-2-enoyl-[acyl-carrier protein] | cytosol | 4.2.1.59 | WP_071833973.1 or WP_071834656.1 or WP_071835803.1 | -
EAR120x: Enoyl-[acyl-carrier-protein] reductase (NADH) (n-C12:0) | H+ + NADH + Trans-Dodec-2-enoyl-[acyl-carrier protein] -> Dodecanoyl-ACP (n-C12:0ACP) + NAD+ | cytosol | 2.3.1.- | WP_071832413.1 or WP_071833971.1 | -
3OAS140: 3-oxoacyl-[acyl-carrier-protein] synthase (n-C14:0) | Dodecanoyl-ACP (n-C12:0ACP) + H+ + Malonyl-[acyl-carrier protein] -> 3-Oxotetradecanoyl-[acyl-carrier protein] + Acyl carrier protein + CO2 | cytosol | 2.3.1.86 | WP_071831203.1 or WP_071831274.1 or WP_071833972.1 or WP_071834657.1 | -
3OAR140: 3-oxoacyl-[acyl-carrier-protein] reductase (n-C14:0) | 3-Oxotetradecanoyl-[acyl-carrier protein] + H+ + NADPH <-> (R)-3-Hydroxytetradecanoyl-[acyl-carrier protein] + NADP+ | cytosol | 2.3.1.86 | WP_071831202.1 or WP_071833538.1 or WP_071835057.1 or WP_087149331.1 | -
3HAD140: 3-hydroxyacyl-[acyl-carrier-protein] dehydratase (n-C14:0) | (R)-3-Hydroxytetradecanoyl-[acyl-carrier protein] -> H2O + Trans-Tetradec-2-enoyl-[acyl-carrier protein] | cytosol | 4.2.1.59 | WP_071833973.1 or WP_071834656.1 or WP_071835803.1 | -
EAR140x: Enoyl-[acyl-carrier-protein] reductase (NADH) (n-C14:0) | H+ + NADH + Trans-Tetradec-2-enoyl-[acyl-carrier protein] -> Myristoyl-ACP (n-C14:0ACP) + NAD+ | cytosol | 2.3.1.- | WP_071832413.1 or WP_071833971.1 | -
3OAS160: 3-oxoacyl-[acyl-carrier-protein] synthase (n-C16:0) | H+ + Malonyl-[acyl-carrier protein] + Myristoyl-ACP (n-C14:0ACP) -> 3-Oxohexadecanoyl-[acyl-carrier protein] + Acyl carrier protein + CO2 | cytosol | 2.3.1.86 | WP_071831203.1 or WP_071831274.1 or WP_071833972.1 or WP_071834657.1 | -
3OAR160: 3-oxoacyl-[acyl-carrier-protein] reductase (n-C16:0) | 3-Oxohexadecanoyl-[acyl-carrier protein] + H+ + NADPH <-> R-3-hydroxypalmitoyl-[acyl-carrier protein] + NADP+ | cytosol | 2.3.1.86 | WP_071831202.1 or WP_071833538.1 or WP_071835057.1 or WP_087149331.1 | -
3HAD160: 3-hydroxyacyl-[acyl-carrier-protein] dehydratase (n-C16:0) | R-3-hydroxypalmitoyl-[acyl-carrier protein] -> H2O + Trans-Hexadec-2-enoyl-[acyl-carrier protein] | cytosol | 4.2.1.59 | WP_071833973.1 or WP_071834656.1 or WP_071835803.1 | -
EAR160x: Enoyl-[acyl-carrier-protein] reductase (NADH) (n-C16:0) | H+ + NADH + Trans-Hexadec-2-enoyl-[acyl-carrier protein] -> NAD+ + Palmitoyl-ACP (n-C16:0ACP) | cytosol | 1.3.1.9 | WP_071832413.1 or WP_071833971.1 | -
3OAS180: 3-oxoacyl-[acyl-carrier-protein] synthase (n-C18:0) | H+ + Malonyl-[acyl-carrier protein] + Palmitoyl-ACP (n-C16:0ACP) -> 3-Oxooctadecanoyl-[acyl-carrier protein] + Acyl carrier protein + CO2 | cytosol | 2.3.1.41 | WP_071831203.1 or WP_071831274.1 or WP_071833972.1 or WP_071834657.1 | -
3OAR180: 3-oxoacyl-[acyl-carrier-protein] reductase (n-C18:0) | 3-Oxooctadecanoyl-[acyl-carrier protein] + H+ + NADPH <-> (R)-3-Hydroxyoctadecanoyl-[acyl-carrier protein] + NADP+ | cytosol | 1.1.1.100 | WP_071831202.1 or WP_071833538.1 or WP_071835057.1 or WP_087149331.1 | -
3HAD180: 3-hydroxyacyl-[acyl-carrier-protein] dehydratase (n-C18:0) | (R)-3-Hydroxyoctadecanoyl-[acyl-carrier protein] -> H2O + Trans-octadec-2-enoyl-[acyl-carrier protein] | cytosol | 4.2.1.61 | WP_071833973.1 or WP_071834656.1 or WP_071835803.1 | -
EAR180x: Enoyl-[acyl-carrier-protein] reductase (NADH) (n-C18:0) | H+ + NADH + Trans-octadec-2-enoyl-[acyl-carrier protein] -> NAD+ + Octadecanoyl-ACP (n-C18:0ACP) | cytosol | 1.3.1.9 | WP_071832413.1 or WP_071833971.1 | -
EAR180y: Enoyl-[acyl-carrier-protein] reductase (NADPH) (n-C18:0) | H+ + NADPH + Trans-octadec-2-enoyl-[acyl-carrier protein] -> NADP+ + Octadecanoyl-ACP (n-C18:0ACP) | cytosol | 1.3.1.10 | WP_071832413.1 or WP_071833971.1 | -
AACPS1: Acyl-[acyl-carrier-protein] synthetase (n-C14:0) | Acyl carrier protein + ATP + Tetradecanoate (n-C14:0) -> AMP + Myristoyl-ACP (n-C14:0ACP) + Diphosphate | cytosol | 6.2.1.20 | WP_071833958.1 or WP_071834000.1 | -
AACPS2: Acyl-[acyl-carrier-protein] synthetase  (n-C14:1) | Acyl carrier protein + ATP + Tetradecenoate (n-C14:1) -> AMP + Diphosphate + Cis-tetradec-7-enoyl-[acyl-carrier protein] (n-C14:1) | cytosol | 6.2.1.20 | WP_071833958.1 or WP_071834000.1 | -
3OAS161: 3-oxoacyl-[acyl-carrier-protein] synthase (n-C16:1) | H+ + Malonyl-[acyl-carrier protein] + Cis-tetradec-7-enoyl-[acyl-carrier protein] (n-C14:1) -> 3-oxo-cis-palm-9-eoyl-[acyl-carrier protein] + Acyl carrier protein + CO2 | cytosol | 2.3.1.41 | WP_071831203.1 or WP_071831274.1 or WP_071833972.1 | -
3OAR161: 3-oxoacyl-[acyl-carrier-protein] reductase (n-C16:1) | 3-oxo-cis-palm-9-eoyl-[acyl-carrier protein] + H+ + NADPH -> (R)-3-hydroxy-cis-palm-9-eoyl-[acyl-carrier protein] + NADP+ | cytosol | 1.1.1.100 | WP_071831202.1 or WP_071833538.1 or WP_071835057.1 or WP_087149331.1 | -
3HAD161: 3-hydroxyacyl-[acyl-carrier-protein] dehydratase (n-C16:1) | (R)-3-hydroxy-cis-palm-9-eoyl-[acyl-carrier protein] -> H2O + Trans-3-cis-9-palmitoleoyl-[acyl-carrier protein] | cytosol | 4.2.1.61 | WP_071833973.1 or WP_071834656.1 or WP_071835803.1 | -
EAR161x: Enoyl-[acyl-carrier-protein] reductase (NADH) (n-C16:1) | H+ + NADH + Trans-3-cis-9-palmitoleoyl-[acyl-carrier protein] -> Cis-hexadec-9-enoyl-[acyl-carrier protein] (n-C16:1) + NAD+ | cytosol | 1.3.1.9 | WP_071832413.1 or WP_071833971.1 | -
3OAS181: 3-oxoacyl-[acyl-carrier-protein] synthase (n-C18:1) | H+ + Cis-hexadec-9-enoyl-[acyl-carrier protein] (n-C16:1) + Malonyl-[acyl-carrier protein] -> 3-oxo-cis-vacc-11-enoyl-[acyl-carrier protein] + Acyl carrier protein + CO2 | cytosol | 2.3.1.179 | WP_071831203.1 or WP_071831274.1 or WP_071833972.1 or WP_071834657.1 | -
3OAR181: 3-oxoacyl-[acyl-carrier-protein] reductase (n-C18:1) | 3-oxo-cis-vacc-11-enoyl-[acyl-carrier protein] + H+ + NADPH -> (R)-3-hydroxy-cis-vacc-11-enoyl-[acyl-carrier protein] + NADP+ | cytosol | 1.1.1.100 | WP_071831202.1 or WP_071833538.1 or WP_071835057.1 or WP_087149331.1 | -
3HAD181: 3-hydroxyacyl-[acyl-carrier-protein] dehydratase (n-C18:1) | (R)-3-hydroxy-cis-vacc-11-enoyl-[acyl-carrier protein] -> H2O + Trans-3-cis-11-vacceoyl-[acyl-carrier protein] | cytosol | 4.2.1.61 | WP_071833973.1 or WP_071834656.1 or WP_071835803.1 | -
EAR181x: Enoyl-[acyl-carrier-protein] reductase (NADH) (n-C18:1) | H+ + NADH + Trans-3-cis-11-vacceoyl-[acyl-carrier protein] -> NAD+ + Cis-octadec-11-enoyl-[acyl-carrier protein] (n-C18:1) | cytosol | 1.3.1.9 | WP_071832413.1 or WP_071833971.1 | -
EAR181y: Enoyl-[acyl-carrier-protein] reductase (NADPH) (n-C18:1) | H+ + NADPH + Trans-3-cis-11-vacceoyl-[acyl-carrier protein] -> NADP+ + Cis-octadec-11-enoyl-[acyl-carrier protein] (n-C18:1) | cytosol | 1.3.1.10 | WP_071832413.1 or WP_071833971.1 | -
AACPS3: Acyl-[acyl-carrier-protein] synthetase  (n-C16:0) | Acyl carrier protein + ATP + Hexadecanoate (n-C16:0) -> AMP + Palmitoyl-ACP (n-C16:0ACP) + Diphosphate | cytosol | 6.2.1.20 | WP_071833958.1 or WP_071834000.1 | -
AACPS4: Acyl-[acyl-carrier-protein] synthetase  (n-C16:1) | Acyl carrier protein + ATP + Hexadecenoate (n-C16:1) -> AMP + Cis-hexadec-9-enoyl-[acyl-carrier protein] (n-C16:1) + Diphosphate | cytosol | - | WP_071833958.1 or WP_071834000.1 | -
AACPS5: Acyl-[acyl-carrier-protein] synthetase  (n-C18:1) | Acyl carrier protein + ATP + Octadecenoate (n-C18:1) -> AMP + Cis-octadec-11-enoyl-[acyl-carrier protein] (n-C18:1) + Diphosphate | cytosol | - | WP_071833958.1 or WP_071834000.1 | -
AACPS6: Acyl-[acyl-carrier-protein] synthetase  (n-C18:0) | Acyl carrier protein + ATP + Octadecanoate (n-C18:0) -> AMP + Octadecanoyl-ACP (n-C18:0ACP) + Diphosphate | cytosol | 6.2.1.20 | WP_071833958.1 or WP_071834000.1 | -
AACPS7: Acyl-[acyl-carrier-protein] synthetase  (n-C12:0) | Acyl carrier protein + ATP + Dodecanoate (n-C12:0) -> AMP + Dodecanoyl-ACP (n-C12:0ACP) + Diphosphate | cytosol | 6.2.1. | WP_071833958.1 or WP_071834000.1 | -
AACPS8: Acyl-[acyl-carrier-protein] synthetase  (n-C10:0) | Acyl carrier protein + ATP + Decanoate (n-C10:0) -> AMP + Decanoyl-ACP (n-C10:0ACP) + Diphosphate | cytosol | 6.2.1.20 | WP_071833958.1 or WP_071834000.1 | -
AACPS9: Acyl-[acyl-carrier-protein] synthetase  (n-C8:0) | Acyl carrier protein + ATP + Octanoate (n-C8:0) -> AMP + Octanoyl-ACP (n-C8:0ACP) + Diphosphate | cytosol | 6.2.1. | WP_071833958.1 or WP_071834000.1 | -
EAR161y: Enoyl-[acyl-carrier-protein] reductase (NADPH) (n-C16:1) | H+ + NADPH + Trans-3-cis-9-palmitoleoyl-[acyl-carrier protein] -> Cis-hexadec-9-enoyl-[acyl-carrier protein] (n-C16:1) + NADP+ | cytosol | 1.3.1.10 | WP_071832413.1 or WP_071833971.1 | -
EAR160y: Enoyl-[acyl-carrier-protein] reductase (NADPH) (n-C16:0) | H+ + NADPH + Trans-Hexadec-2-enoyl-[acyl-carrier protein] -> NADP+ + Palmitoyl-ACP (n-C16:0ACP) | cytosol | 1.3.1.10 | WP_071832413.1 or WP_071833971.1 | -
EAR140y: Enoyl-[acyl-carrier-protein] reductase (NADPH) (n-C14:0) | H+ + NADPH + Trans-Tetradec-2-enoyl-[acyl-carrier protein] -> Myristoyl-ACP (n-C14:0ACP) + NADP+ | cytosol | 2.3.1.86 | WP_071832413.1 or WP_071833971.1 | -
EAR120y: Enoyl-[acyl-carrier-protein] reductase (NADPH) (n-C12:0) | H+ + NADPH + Trans-Dodec-2-enoyl-[acyl-carrier protein] -> Dodecanoyl-ACP (n-C12:0ACP) + NADP+ | cytosol | 2.3.1.86 | WP_071832413.1 or WP_071833971.1 | -
EAR100y: Enoyl-[acyl-carrier-protein] reductase (NADPH) (n-C10:0) | H+ + NADPH + Trans-Dec-2-enoyl-[acyl-carrier protein] -> Decanoyl-ACP (n-C10:0ACP) + NADP+ | cytosol | 2.3.1.86 | WP_071832413.1 or WP_071833971.1 | -
T2DECAI: Trans-2-decenoyl-ACP isomerase | Trans-Dec-2-enoyl-[acyl-carrier protein] <-> Cis-dec-3-enoyl-[acyl-carrier protein] (n-C10:1) | cytosol | - | WP_071833973.1 or WP_071835803.1 | -
3OAS121: 3-oxoacyl-[acyl-carrier-protein] synthase (n-C12:1) | Cis-dec-3-enoyl-[acyl-carrier protein] (n-C10:1) + H+ + Malonyl-[acyl-carrier protein] -> 3-oxo-cis-dodec-5-enoyl-[acyl-carrier protein] + Acyl carrier protein + CO2 | cytosol | 2.3.1.41 | WP_071831203.1 or WP_071831274.1 or WP_071833972.1 | -
3OAR121: 3-oxoacyl-[acyl-carrier-protein] reductase (n-C12:1) | 3-oxo-cis-dodec-5-enoyl-[acyl-carrier protein] + H+ + NADPH -> (R)-3-hydroxy-cis-dodec-5-enoyl-[acyl-carrier protein] + NADP+ | cytosol | 1.1.1.100 | WP_071831202.1 or WP_071833538.1 or WP_071835057.1 or WP_087149331.1 | -
3HAD121: 3-hydroxyacyl-[acyl-carrier-protein] dehydratase (n-C12:1) | (R)-3-hydroxy-cis-dodec-5-enoyl-[acyl-carrier protein] -> H2O + Trans-3-cis-5-dodecenoyl-[acyl-carrier protein] | cytosol | 4.2.1.61 | WP_071833973.1 or WP_071834656.1 or WP_071835803.1 | -
EAR121x: Enoyl-[acyl-carrier-protein] reductase (NADH) (n-C12:1) | H+ + NADH + Trans-3-cis-5-dodecenoyl-[acyl-carrier protein] -> Cis-dodec-5-enoyl-[acyl-carrier protein] (n-C12:1) + NAD+ | cytosol | 1.3.1.9 | WP_071832413.1 or WP_071833971.1 | -
3OAS141: 3-oxoacyl-[acyl-carrier-protein] synthase (n-C14:1) | Cis-dodec-5-enoyl-[acyl-carrier protein] (n-C12:1) + H+ + Malonyl-[acyl-carrier protein] -> 3-oxo-cis-myristol-7-eoyl-[acyl-carrier protein] + Acyl carrier protein + CO2 | cytosol | 2.3.1.41 | WP_071831203.1 or WP_071831274.1 or WP_071833972.1 | -
3OAR141: 3-oxoacyl-[acyl-carrier-protein] reductase (n-C14:1) | 3-oxo-cis-myristol-7-eoyl-[acyl-carrier protein] + H+ + NADPH -> (R)-3-hydroxy-cis-myristol-7-eoyl-[acyl-carrier protein] + NADP+ | cytosol | 1.1.1.100 | WP_071831202.1 or WP_071833538.1 or WP_071835057.1 or WP_087149331.1 | -
3HAD141: 3-hydroxyacyl-[acyl-carrier-protein] dehydratase (n-C14:1) | (R)-3-hydroxy-cis-myristol-7-eoyl-[acyl-carrier protein] -> H2O + Trans-3-cis-7-myristoleoyl-[acyl-carrier protein] | cytosol | 4.2.1.61 | WP_071833973.1 or WP_071834656.1 or WP_071835803.1 | -
EAR141x: Enoyl-[acyl-carrier-protein] reductase (NADH) (n-C14:1) | H+ + NADH + Trans-3-cis-7-myristoleoyl-[acyl-carrier protein] -> NAD+ + Cis-tetradec-7-enoyl-[acyl-carrier protein] (n-C14:1) | cytosol | 1.3.1.9 | WP_071832413.1 or WP_071833971.1 | -
EAR141y: Enoyl-[acyl-carrier-protein] reductase (NADPH) (n-C14:1) | H+ + NADPH + Trans-3-cis-7-myristoleoyl-[acyl-carrier protein] -> NADP+ + Cis-tetradec-7-enoyl-[acyl-carrier protein] (n-C14:1) | cytosol | 1.3.1.10 | WP_071832413.1 or WP_071833971.1 | -
EAR121y: Enoyl-[acyl-carrier-protein] reductase (NADPH) (n-C12:1) | H+ + NADPH + Trans-3-cis-5-dodecenoyl-[acyl-carrier protein] -> Cis-dodec-5-enoyl-[acyl-carrier protein] (n-C12:1) + NADP+ | cytosol | 1.3.1.10 | WP_071832413.1 or WP_071833971.1 | -
EAR80y: Enoyl-[acyl-carrier-protein] reductase (NADPH) (n-C8:0) | H+ + NADPH + Trans-Oct-2-enoyl-[acyl-carrier protein] -> NADP+ + Octanoyl-ACP (n-C8:0ACP) | cytosol | 2.3.1.86 | WP_071832413.1 or WP_071833971.1 | -
EAR60y: Enoyl-[acyl-carrier-protein] reductase (NADPH) (n-C6:0) | H+ + NADPH + Trans-Hex-2-enoyl-[acyl-carrier protein] -> Hexanoyl-ACP (n-C6:0ACP) + NADP+ | cytosol | 2.3.1.86 | WP_071832413.1 or WP_071833971.1 | -
EAR40y: Enoyl-[acyl-carrier-protein] reductase (NADPH) (n-C4:0) | But-2-enoyl-[acyl-carrier protein] + H+ + NADPH -> Butyryl-ACP (n-C4:0ACP) + NADP+ | cytosol | 2.3.1.86 | WP_071832413.1 or WP_071833971.1 | -
ALAALAr: D-alanine-D-alanine ligase (reversible) | 2 D-Alanine + ATP <-> ADP + D-Alanyl-D-alanine + H+ + Phosphate | cytosol | 6.3.2.4 | WP_071833064.1 | -
UGMDDS: UDP-N-acetylmuramoyl-L-alanyl-D-glutamyl-meso-2,6-diaminopimeloyl-D-alanyl-D-alanine synthetase | D-Alanyl-D-alanine + ATP + UDP-N-acetylmuramoyl-L-alanyl-D-gamma-glutamyl-meso-2,6-diaminopimelate -> ADP + H+ + Phosphate + UDP-N-acetylmuramoyl-L-alanyl-D-glutamyl-meso-2,6-diaminopimeloyl-D-alanyl-D-alanine | cytosol | 6.3.2.10 | WP_071833073.1 | -
PAPPT3: Phospho-N-acetylmuramoyl-pentapeptide-transferase (meso-2,6-diaminopimelate) | Undecaprenyl phosphate + UDP-N-acetylmuramoyl-L-alanyl-D-glutamyl-meso-2,6-diaminopimeloyl-D-alanyl-D-alanine -> Undecaprenyl-diphospho-N-acetylmuramoyl-L-alanyl-D-glutamyl-meso-2,6-diaminopimeloyl-D-alanyl-D-alanine + UMP | cytosol | 2.7.8.13 | WP_071833072.1 | -
UAGPT3: UDP-N-acetylglucosamine-N-acetylmuramyl-(pentapeptide)pyrophosphoryl-undecaprenol N-acetylglucosamine transferase | UDP-N-acetyl-D-glucosamine + Undecaprenyl-diphospho-N-acetylmuramoyl-L-alanyl-D-glutamyl-meso-2,6-diaminopimeloyl-D-alanyl-D-alanine -> H+ + Undecaprenyl-diphospho-N-acetylmuramoyl-(N-acetylglucosamine)-L-ala-D-glu-meso-2,6-diaminopimeloyl-D-ala-D-ala + UDP | cytosol | 2.4.1.227 | WP_071833069.1 | -
FACOAL100t2pp: Fatty-acid-CoA ligase (decanoate transport via vectoral Co-A coupling) | ATP [cytosol] + CoA [cytosol] + Decanoate (n-C10:0) [periplasm] + H+ [periplasm] -> AMP [cytosol] + Decanoyl-CoA (n-C10:0CoA) [cytosol] + H+ [cytosol] + Diphosphate [cytosol] | several | - | WP_071833482.1 or WP_071834786.1 or WP_071835439.1 | -
FACOAE100: Fatty-acid-CoA thioesterase (decanoate) | Decanoyl-CoA (n-C10:0CoA) + H2O -> CoA + Decanoate (n-C10:0) + H+ | cytosol | 3.1.2.2 | WP_071831945.1 | -
FACOAL120t2pp: Fatty-acid-CoA ligase (dodecanoate transport via vectoral Co-A coupling) | ATP [cytosol] + CoA [cytosol] + Dodecanoate (n-C12:0) [periplasm] + H+ [periplasm] -> AMP [cytosol] + Dodecanoyl-CoA (n-C12:0CoA) [cytosol] + H+ [cytosol] + Diphosphate [cytosol] | several | - | WP_071833482.1 or WP_071834786.1 or WP_071835439.1 | -
FACOAE120: Fatty-acid-CoA thioesterase (dodecanoate) | Dodecanoyl-CoA (n-C12:0CoA) + H2O -> CoA + Dodecanoate (n-C12:0) + H+ | cytosol | 3.1.2.2 | WP_071831945.1 | -
FACOAL140t2pp: Fatty-acid-CoA ligase (tetradecanoate transport via vectoral Co-A coupling) | ATP [cytosol] + CoA [cytosol] + H+ [periplasm] + Tetradecanoate (n-C14:0) [periplasm] -> AMP [cytosol] + H+ [cytosol] + Diphosphate [cytosol] + Tetradecanoyl-CoA (n-C14:0CoA) [cytosol] | several | - | WP_071833482.1 or WP_071834786.1 or WP_071835439.1 | -
FACOAE140: Fatty-acid-CoA thioesterase (tetradecanoate) | H2O + Tetradecanoyl-CoA (n-C14:0CoA) -> CoA + H+ + Tetradecanoate (n-C14:0) | cytosol | 3.1.2.2 | WP_071831782.1 or WP_071831945.1 | -
FACOAL141t2pp: Fatty-acid-CoA ligase (tetradecenoate transport via vectoral Co-A coupling) | ATP [cytosol] + CoA [cytosol] + H+ [periplasm] + Tetradecenoate (n-C14:1) [periplasm] -> AMP [cytosol] + H+ [cytosol] + Diphosphate [cytosol] + Tetradecenoyl-CoA (n-C14:1CoA) [cytosol] | several | - | WP_071834786.1 or WP_071835439.1 | -
FACOAE141: Fatty-acid-CoA thioesterase (tetradecenoate) | H2O + Tetradecenoyl-CoA (n-C14:1CoA) -> CoA + H+ + Tetradecenoate (n-C14:1) | cytosol | - | WP_071831945.1 | -
FACOAL160t2pp: Fatty-acid-CoA ligase (hexadecanoate transport via vectoral Co-A coupling) | ATP [cytosol] + CoA [cytosol] + H+ [periplasm] + Hexadecanoate (n-C16:0) [periplasm] -> AMP [cytosol] + H+ [cytosol] + Palmitoyl-CoA (n-C16:0CoA) [cytosol] + Diphosphate [cytosol] | several | - | WP_071833482.1 or WP_071834786.1 or WP_071835439.1 | -
FACOAE160: Fatty-acid-CoA thioesterase (hexadecanoate) | H2O + Palmitoyl-CoA (n-C16:0CoA) -> CoA + H+ + Hexadecanoate (n-C16:0) | cytosol | 3.1.2.22 | WP_071831782.1 or WP_071831945.1 | -
FACOAL161t2pp: Fatty-acid-CoA ligase (hexadecenoate transport via vectoral Co-A coupling) | ATP [cytosol] + CoA [cytosol] + H+ [periplasm] + Hexadecenoate (n-C16:1) [periplasm] -> AMP [cytosol] + H+ [cytosol] + Hexadecenoyl-CoA (n-C16:1CoA) [cytosol] + Diphosphate [cytosol] | several | - | WP_071834786.1 or WP_071835439.1 | -
FACOAE161: Fatty-acid-CoA thioesterase (hexadecenoate) | H2O + Hexadecenoyl-CoA (n-C16:1CoA) -> CoA + H+ + Hexadecenoate (n-C16:1) | cytosol | - | WP_071831782.1 or WP_071831945.1 | -
FACOAL180t2pp: Fatty-acid-CoA ligase (octadecanoate transport via vectoral Co-A coupling) | ATP [cytosol] + CoA [cytosol] + H+ [periplasm] + Octadecanoate (n-C18:0) [periplasm] -> AMP [cytosol] + H+ [cytosol] + Diphosphate [cytosol] + Stearoyl-CoA (n-C18:0CoA) [cytosol] | several | - | WP_071834786.1 or WP_071835439.1 | -
FACOAE180: Fatty-acid-CoA thioesterase (octadecanoate) | H2O + Stearoyl-CoA (n-C18:0CoA) -> CoA + H+ + Octadecanoate (n-C18:0) | cytosol | 3.1.2.2 | WP_071831945.1 | -
FACOAL181t2pp: Fatty-acid-CoA ligase (octadecenoate transport via vectoral Co-A coupling) | ATP [cytosol] + CoA [cytosol] + H+ [periplasm] + Octadecenoate (n-C18:1) [periplasm] -> AMP [cytosol] + H+ [cytosol] + Octadecenoyl-CoA (n-C18:1CoA) [cytosol] + Diphosphate [cytosol] | several | - | WP_071834786.1 or WP_071835439.1 | -
FACOAE181: Fatty-acid-CoA thioesterase (octadecenoate) | H2O + Octadecenoyl-CoA (n-C18:1CoA) -> CoA + H+ + Octadecenoate (n-C18:1) | cytosol | - | WP_071831945.1 | -
FACOAL60t2pp: Fatty-acid-CoA ligase (hexanoate transport via vectoral Co-A coupling) | ATP [cytosol] + CoA [cytosol] + H+ [periplasm] + Hexanoate (n-C6:0) [periplasm] -> AMP [cytosol] + H+ [cytosol] + Hexanoyl-CoA (n-C6:0CoA) [cytosol] + Diphosphate [cytosol] | several | - | WP_071833482.1 or WP_071834786.1 or WP_071835439.1 | -
FACOAE60: Fatty-acid-CoA thioesterase (hexanoate) | H2O + Hexanoyl-CoA (n-C6:0CoA) -> CoA + H+ + Hexanoate (n-C6:0) | cytosol | - | WP_071831945.1 | -
FACOAL80t2pp: Fatty-acid-CoA ligase (octanoate transport via vectoral Co-A coupling) | ATP [cytosol] + CoA [cytosol] + H+ [periplasm] + Octanoate (n-C8:0) [periplasm] -> AMP [cytosol] + H+ [cytosol] + Octanoyl-CoA (n-C8:0CoA) [cytosol] + Diphosphate [cytosol] | several | - | WP_071833482.1 or WP_071834786.1 or WP_071835439.1 | -
FACOAE80: Fatty-acid-CoA thioesterase (octanoate) | H2O + Octanoyl-CoA (n-C8:0CoA) -> CoA + H+ + Octanoate (n-C8:0) | cytosol | - | WP_071831945.1 | -
G1PACT: Glucosamine-1-phosphate N-acetyltransferase | Acetyl-CoA + D-Glucosamine 1-phosphate -> N-Acetyl-D-glucosamine 1-phosphate + CoA + H+ | cytosol | 2.3.1.157 | WP_071831827.1 | -
UAGDP: UDP-N-acetylglucosamine diphosphorylase | N-Acetyl-D-glucosamine 1-phosphate + H+ + UTP -> Diphosphate + UDP-N-acetyl-D-glucosamine | cytosol | 2.7.7.23 | WP_071831827.1 | -
UAGCVT: UDP-N-acetylglucosamine 1-carboxyvinyltransferase | Phosphoenolpyruvate + UDP-N-acetyl-D-glucosamine -> Phosphate + UDP-N-acetyl-3-O-(1-carboxyvinyl)-D-glucosamine | cytosol | 2.5.1.7 | WP_071833818.1 | -
UAPGR: UDP-N-acetylenolpyruvoylglucosamine reductase | H+ + NADPH + UDP-N-acetyl-3-O-(1-carboxyvinyl)-D-glucosamine -> NADP+ + UDP-N-acetylmuramate | cytosol | 1.3.1.98 | WP_071833067.1 | -
UAMAS: UDP-N-acetylmuramoyl-L-alanine synthetase | L-Alanine + ATP + UDP-N-acetylmuramate -> ADP + H+ + Phosphate + UDP-N-acetylmuramoyl-L-alanine | cytosol | 6.3.2.8 | WP_071833068.1 | -
UAMAGS: UDP-N-acetylmuramoyl-L-alanyl-D-glutamate synthetase | ATP + D-Glutamate + UDP-N-acetylmuramoyl-L-alanine -> ADP + H+ + Phosphate + UDP-N-acetylmuramoyl-L-alanyl-D-glutamate | cytosol | 6.3.2.9 | WP_071833071.1 | -
UAAGDS: UDP-N-acetylmuramoyl-L-alanyl-D-glutamyl-meso-2,6-diaminopimelate synthetase | Meso-2,6-Diaminoheptanedioate + ATP + UDP-N-acetylmuramoyl-L-alanyl-D-glutamate -> ADP + H+ + Phosphate + UDP-N-acetylmuramoyl-L-alanyl-D-gamma-glutamyl-meso-2,6-diaminopimelate | cytosol | 6.3.2.13 | WP_071833074.1 | -
G1PCTYT: Alpha-D-glucose cytidylyltransferase | CTP + D-Glucose 1-phosphate + H+ <-> Diphosphate + CDP-glucose | cytosol | 2.7.7.33 | WP_071831076.1 | -
CDPGLC46DH: CDP glucose 4 6 dehydratase | CDP-glucose -> H2O + CDP-4-dehydro-6-deoxy-D-glucose | cytosol | 4.2.1.45 | - | -
CDP4D6DGLCRx: CDP 4 dehydro 6 deoxyglucose reductase | H+ + NADH + CDP-4-dehydro-6-deoxy-D-glucose -> H2O + NAD+ + CDP-4-dehydro-3-6-dideoxy-D-glucose | cytosol | - | - | -
CDPABEQS: CDP abequose synthase | H+ + NADH + CDP-4-dehydro-3-6-dideoxy-D-glucose -> NAD+ + CDP-abequose | cytosol | - | - | -
UDCPAT: Abequosyl transferase | CDP-abequose + Undecaprenyl diphosphate galactose-rhamnose-mannose -> CDP + H+ + Undecaprenyl diphosphate galactose-rhamnose-mannose-abequose | cytosol | - | - | -
OACT: O-antigen Acetyl-Transferase | Acetyl-CoA + Undecaprenyl diphosphate galactose-rhamnose-mannose-abequose -> CoA + Undecaprenyl diphosphate galactose-rhamnose-mannose-abequose-acetyl | cytosol | - | - | -
G1PTT: Glucose-1-phosphate thymidylyltransferase | DTTP + D-Glucose 1-phosphate + H+ -> DTDPglucose + Diphosphate | cytosol | 2.7.7.24 | WP_071831076.1 or WP_071833830.1 | -
TDPGDH: DTDPglucose 4,6-dehydratase | DTDPglucose -> DTDP-4-dehydro-6-deoxy-D-glucose + H2O | cytosol | 4.2.1.46 | WP_071831086.1 or WP_071833831.1 or WP_071834412.1 or WP_087149137.1 | -
TDPDRE: DTDP-4-dehydrorhamnose 3,5-epimerase | DTDP-4-dehydro-6-deoxy-D-glucose -> DTDP-4-dehydro-6-deoxy-L-mannose | cytosol | 5.1.3.13 | WP_071831078.1 or WP_071833805.1 | -
TDPDRR: DTDP-4-dehydrorhamnose reductase | DTDP-4-dehydro-6-deoxy-L-mannose + H+ + NADPH -> DTDP-L-rhamnose + NADP+ | cytosol | 1.1.1.133 | WP_071833804.1 | -
UDCPRT: Rhamnosyl transferase | DTDP-L-rhamnose + Undecaprenyl diphosphate galactose -> DTDP + H+ + Undecaprenyl diphosphate galactose-rhamnose | cytosol | - | - | -
UDCPMT: Mannosyl transferase | GDP-D-mannose + Undecaprenyl diphosphate galactose-rhamnose -> GDP + H+ + Undecaprenyl diphosphate galactose-rhamnose-mannose | cytosol | - | - | -
GALUi: UTP-glucose-1-phosphate uridylyltransferase (irreversible) | D-Glucose 1-phosphate + H+ + UTP -> Diphosphate + UDPglucose | cytosol | 2.7.7.9 | WP_071834048.1 | -
UDPGD: UDPglucose 6-dehydrogenase | H2O + 2 NAD+ + UDPglucose -> 3 H+ + 2 NADH + UDP-D-glucuronate | cytosol | 1.1.1.22 | WP_071834183.1 or WP_071835031.1 | -
GF6PTA: Glutamine-fructose-6-phosphate transaminase | D-Fructose 6-phosphate + L-Glutamine -> D-Glucosamine 6-phosphate + L-Glutamate | cytosol | 2.6.1.16 | WP_071830920.1 or WP_071831826.1 or WP_071834027.1 | -
PGAMT: Phosphoglucosamine mutase | D-Glucosamine 1-phosphate <-> D-Glucosamine 6-phosphate | cytosol | 5.4.2.10 | WP_071831132.1 or WP_071834894.1 | -
GLUR: Glutamate racemase | D-Glutamate <-> L-Glutamate | cytosol | 5.1.1.3 | WP_071834525.1 | -
MDDCP1ex: Murein D,D-carboxypeptidase (murein5px4p) (periplasm) | H2O + Two disacharide linked murein units, pentapeptide crosslinked tetrapeptide (A2pm->D-ala) (middle of chain) -> D-Alanine + Two disacharide linked murein units, tetrapeptide corsslinked tetrapeptide (A2pm->D-ala) (middle of chain) | extracellular space | 3.4.16.4 | WP_083531140.1 | -
MDDCP2ex: Murein D,D-carboxypeptidase (murein5px4px4p) (periplasm) | H2O + Three disacharide linked murein units (pentapeptide crosslinked tetrapeptide (A2pm->D-ala) tetrapeptide corsslinked tetrapeptide (A2pm->D-ala)) (middle of chain) -> D-Alanine + Three disacharide linked murein units (tetrapeptide crosslinked tetrapeptide (A2pm->D-ala) & tetrapeptide corsslinked tetrapeptide (A2pm->D-ala)) (middle of chain) | extracellular space | 3.4.16.4 | WP_083531140.1 | -
MDDCP3ex: Murein D,D-carboxypeptidase (murein5p5p) (periplasm) | H2O + Two linked disacharide pentapeptide murein units (uncrosslinked, middle of chain) -> D-Alanine + Two linked disacharide pentapeptide and tetrapeptide murein units (uncrosslinked, middle of chain) | extracellular space | 3.4.16.4 | WP_083531140.1 | -
MDDCP4ex: Murein D,D-carboxypeptidase (murein5p4p) (periplasm) | H2O + Two linked disacharide pentapeptide and tetrapeptide murein units (uncrosslinked, middle of chain) -> D-Alanine + Two linked disacharide tetrapeptide murein units (uncrosslinked, middle of chain) | extracellular space | 3.4.16.4 | WP_083531140.1 | -
MDDCP5ex: Murein D,D-carboxypeptidase (murein5p3p) (periplasm) | H2O + Two linked disacharide pentapeptide and tripeptide murein units (uncrosslinked, middle of chain) -> D-Alanine + Two linked disacharide tetrapeptide and tripeptide murein units (uncrosslinked, middle of chain) | extracellular space | 3.4.16.4 | WP_083531140.1 | -
MI1PP: Myo-inositol 1-phosphatase | H2O + 1D-myo-Inositol 1-phosphate -> Myo-Inositol + Phosphate | cytosol | 3.1.3.25 | WP_071831487.1 or WP_071834073.1 | -
UDCPDP: Undecaprenyl-diphosphatase | H2O + Undecaprenyl diphosphate -> H+ + Phosphate + Undecaprenyl phosphate | cytosol | - | WP_071835615.1 | -
UDCPGT: Undecaprenol-phosphate galactosephosphotransferase | 2 H+ + Undecaprenyl phosphate + UDPgalactose -> UMP + Undecaprenyl diphosphate galactose | cytosol | - | - | -
GDPMNP: GDP-mannose phyrophosphatase | GDP-D-mannose + H2O -> GMP + 2 H+ + D-Mannose 1-phosphate | cytosol | 3.6.1.21 | WP_071831235.1 | -
MAN1PT2: Mannose-1-phosphate guanylyltransferase (GDP) | GDP + H+ + D-Mannose 1-phosphate -> GDP-D-mannose + Phosphate | cytosol | 2.7.7.22 | WP_071831131.1 or WP_071832502.1 | -